Organism: Bambusicola thoracicus. Proteins placed by automatic annotation (unreviewed entries).

Member: 4-hydroxybenzoate polyprenyltransferase (EC 2.5.1.39). Genes: CIB84_001493 (A0A2P4TEF3)
  all-trans-decaprenyl diphosphate + 4-hydroxybenzoate = 4-hydroxy-3-(all-trans-decaprenyl)benzoate + diphosphate [RHEA:44564]
  menadiol + (2E,6E,10E)-geranylgeranyl diphosphate = menaquinol-4 + diphosphate [RHEA:74083]
Member: 3-demethoxyubiquinol 3-hydroxylase (EC 1.14.99.60). Genes: COQ7 (CIB84_006773, A0A2P4SZE1)
  a 5-methoxy-2-methyl-3-(all-trans-polyprenyl)benzene-1,4-diol + AH2 + O2 = a 3-demethylubiquinol + A + H2O [RHEA:50908]
Member: 4-hydroxy-3-methoxy-5-polyprenylbenzoate decarboxylase (EC 4.1.1.130). Genes: COQ4 (CIB84_015118, A0A2P4SAM4)
  a 4-hydroxy-3-methoxy-5-(all-trans-polyprenyl)benzoate + H(+) = a 2-methoxy-6-(all-trans-polyprenyl)phenol + CO2 [RHEA:81179]
Other members. Genes: CIB84_007948 (A0A2P4SW03), CIB84_004470 (A0A2P4T5Y1)

Pathway: ubiquinone biosynthesis (cofactor biosynthesis) in Bambusicola thoracicus.
